N-glycan degradation in Blastomyces gilchristii SLH14081

Class: Glycan metabolism. Proteins placed by automatic annotation (unreviewed entries).

Other members. Genes: BDBG_02008 (A0A179UEF7)
